Type IVB secretion/DNA transfer system in Listeria innocua Clip11262

Genome GCF_000195795.1 (Bacilli); 1 of 7 orthologous groups present.

- DotG, Type IVB secretion/DNA transfer system protein DotG/IcmE, contains pentapeptide repeats (COG1357): LIN_RS00355 (WP_010990186.1, 212 aa)
Not found in this genome: DotC (COG6034), DotD (COG6035), DotE (COG6036), DotF (COG6037), DotH (COG6038), DotN (COG6039)
